AGORA2 Enterococcus faecalis ERR2221234: CoA synthesis
Organism: Enterococcus faecalis ERR2221234
10 reactions and 11 genes.

- apoprotein + CoA => acyl carrier protein + H+ + adenosine 3,5-bismonophosphate(4-) in the cytosol. acyl-carrier protein synthase (EC 2.7.8.7), encoded by ERR2221234.contigs.RAST.CDS.775. MetaNetX MNXR81542.
- 3-methyl-2-oxobutanoate + H2O + 5,10-Methylenetetrahydrofolate => 2-Dehydropantoate + 5,6,7,8-Tetrahydrofolate in the cytosol. 3-methyl-2-oxobutanoate hydroxymethyltransferase (EC 2.1.2.11), encoded by ERR2221234.contigs.RAST.CDS.339. MetaNetX MNXR3626.
- 2-Dehydropantoate + H+ + NADPH <=> NADP+ + (R)-Pantoate in the cytosol. 2 dehydropantoate 2 reductase (EC 1.1.1.169), encoded by ERR2221234.contigs.RAST.CDS.1885 or ERR2221234.contigs.RAST.CDS.2157 or ERR2221234.contigs.RAST.CDS.275. MetaNetX MNXR1788.
- beta-alanine + ATP + (R)-Pantoate => AMP + H+ + (R)-Pantothenate + Diphosphate in the cytosol. pantothenate synthase (EC 6.3.2.1), encoded by ERR2221234.contigs.RAST.CDS.340. MetaNetX MNXR4088.
- ATP + (R)-Pantothenate => D-4-Phosphopantothenate + ADP + H+ in the cytosol. Pantothenate Kinase (EC 2.7.1.33), encoded by ERR2221234.contigs.RAST.CDS.1128. Rhea 16376; KEGG R03018; MetaNetX MNXR103050.
- D-4-Phosphopantothenate + ATP + L-cysteine => N-((R)-4-Phosphopantothenoyl)-L-cysteine + AMP + H+ + Diphosphate in the cytosol. Phosphopantothenate-Cysteine Ligase (EC 6.3.2.-, 6.3.2.5), encoded by ERR2221234.contigs.RAST.CDS.1733. Rhea 25159; KEGG R04230; MetaNetX MNXR103120.
- N-((R)-4-Phosphopantothenoyl)-L-cysteine + H+ => CO2 + Pantetheine 4-phosphate in the cytosol. Phosphopantothenoylcysteine Decarboxylase (EC 4.1.1.36), encoded by ERR2221234.contigs.RAST.CDS.1733 and ERR2221234.contigs.RAST.CDS.1732. Rhea 16796; KEGG R03269; MetaNetX MNXR103098.
- ATP + H+ + Pantetheine 4-phosphate => Dephospho-CoA + Diphosphate in the cytosol. Phosphopantetheine Adenylyltransferase (Ec 2.7.7.3), encoded by ERR2221234.contigs.RAST.CDS.1879. MetaNetX MNXR4514.
- ATP + Dephospho-CoA => ADP + CoA + H+ in the cytosol. Dephospho Coenzyme A Kinase (EC 2.7.1.24), encoded by ERR2221234.contigs.RAST.CDS.745. Rhea 18248; KEGG R00130; MetaNetX MNXR97762.
- D-4-Phosphopantothenate + CTP + L-cysteine => N-((R)-4-Phosphopantothenoyl)-L-cysteine + CMP + H+ + Diphosphate in the cytosol. (R)-4-Phosphopantothenate:L-Cysteine Ligase Ec:6.3.2.5, encoded by ERR2221234.contigs.RAST.CDS.1733. MetaNetX MNXR4400.